One subsystem of EMBL GEMs Clostridium caminithermale DSM 15212, a genome-scale metabolic model of Clostridium caminithermale DSM 15212: 29 reactions and 26 genes.
The model file names no subsystems; reactions are grouped by the subsystem or pathway that their identifiers have in BiGG, VMH, KEGG or MetaCyc, so a group may be only a fragment of its pathway.

reaction | equation | compartment | EC | gene rule | PMID
Adenosylmethionine decarboxylase | S-Adenosyl-L-methionine + H+ -> S-Adenosylmethioninamine + CO2 | cytosol | 4.1.1.50 | WP_073146716.1 | -
Spermidine synthase | S-Adenosylmethioninamine + Putrescine -> 5-Methylthioadenosine + H+ + Spermidine | cytosol | 2.5.1.16 | WP_073146569.1 or WP_073147114.1 or WP_073152372.1 | -
Methylthioadenosine nucleosidase | 5-Methylthioadenosine + H2O -> 5-Methylthio-D-ribose + Adenine | cytosol | 3.2.2.9 | WP_073148910.1 | -
5-methylthioribose kinase | 5-Methylthio-D-ribose + ATP -> ADP + H+ + 5-Methylthio-5-deoxy-D-ribose 1-phosphate | cytosol | 2.7.1.100 | WP_073149477.1 | -
5-methylthioribose-1-phosphate isomerase | 5-Methylthio-5-deoxy-D-ribose 1-phosphate <-> 5-Methylthio-5-deoxy-D-ribulose 1-phosphate | cytosol | 5.3.1.23 | WP_073149475.1 | -
5-Methylthio-5-deoxy-D-ribulose 1-phosphate dehydratase | 5-Methylthio-5-deoxy-D-ribulose 1-phosphate -> H2O + 2,3-diketo-5-methylthio-1-phosphopentane | cytosol | 4.2.1.109 | - | -
2,3-diketo-5-methylthio-1-phosphopentane degradation reaction | H2O + O2 + 2,3-diketo-5-methylthio-1-phosphopentane -> Formate + 2 H+ + Phosphate + 2-keto-4-methylthiobutyrate | cytosol | - | - | -
2-keto-4-methylthiobutyrate transamination | L-Glutamate + 2-keto-4-methylthiobutyrate -> 2-Oxoglutarate + L-Methionine | cytosol | 2.6.1.5, 2.6.1.57 | WP_073146789.1 | -
Acetylornithine transaminase | N2-Acetyl-L-ornithine + 2-Oxoglutarate <-> N-Acetyl-L-glutamate 5-semialdehyde + L-Glutamate | cytosol | 2.6.1.11 | WP_073152742.1 or WP_084112035.1 | -
N-acetyl-g-glutamyl-phosphate reductase | N-Acetyl-L-glutamate 5-semialdehyde + NADP+ + Phosphate <-> N-Acetyl-L-glutamyl 5-phosphate + H+ + NADPH | cytosol | 1.2.1.38 | WP_073152745.1 | -
N-acetylornithine deacetylase | N-Acetyl-L-glutamate 5-semialdehyde + H2O -> Acetate + L-Glutamate 5-semialdehyde | cytosol | - | - | -
L-glutamate 5-semialdehyde dehydratase (spontaneous) | L-Glutamate 5-semialdehyde -> 1-Pyrroline-5-carboxylate + H+ + H2O | cytosol | - | none (spontaneous) | -
1-pyrroline-5-carboxylate dehydrogenase | 1-Pyrroline-5-carboxylate + 2 H2O + NAD+ -> L-Glutamate + H+ + NADH | cytosol | 1.5.1.12 | WP_073150074.1 | -
N-acetylglutamate synthase | Acetyl-CoA + L-Glutamate -> N-Acetyl-L-glutamate + CoA + H+ | cytosol | 2.3.1.1 | WP_073152748.1 | -
Acetylglutamate kinase | N-Acetyl-L-glutamate + ATP -> N-Acetyl-L-glutamyl 5-phosphate + ADP | cytosol | 2.7.2.8 | WP_073152769.1 | -
Glutamate 5-kinase | ATP + L-Glutamate -> ADP + L-Glutamate 5-phosphate | cytosol | 2.7.2.11 | WP_073148589.1 | -
Glutamate-5-semialdehyde dehydrogenase | L-Glutamate 5-phosphate + H+ + NADPH -> L-Glutamate 5-semialdehyde + NADP+ + Phosphate | cytosol | 1.2.1.41 | WP_073148591.1 | -
Pyrroline-5-carboxylate reductase | 1-Pyrroline-5-carboxylate + 2 H+ + NADPH -> NADP+ + L-Proline | cytosol | 1.5.1.2 | WP_073148587.1 | -
Pyrroline-5-carboxylate reductase(nadh) | 1-Pyrroline-5-carboxylate + 2 H+ + NADH -> NAD+ + L-Proline | cytosol | 1.5.99.8 | WP_073148587.1 | -
Ornithine transaminase | 2-Oxoglutarate + Ornithine -> L-Glutamate + L-Glutamate 5-semialdehyde | cytosol | 2.6.1.13 | WP_073152742.1 | -
Aminopeptidase (pro-gly) | H2O + L-Prolinylglycine -> Glycine + L-Proline | cytosol | - | WP_073153287.1 | -
Carbamoyl-phosphate synthase (glutamine-hydrolysing) | 2 ATP + L-Glutamine + H2O + Bicarbonate -> 2 ADP + Carbamoyl phosphate + L-Glutamate + 2 H+ + Phosphate | cytosol | 6.3.5.5 | WP_073147352.1 and WP_073147354.1 | -
Ornithine carbamoyltransferase | Carbamoyl phosphate + Ornithine <-> L-Citrulline + H+ + Phosphate | cytosol | 2.1.3.3 | WP_073146573.1 or WP_073148322.1 | -
Argininosuccinate synthase | L-Aspartate + ATP + L-Citrulline -> AMP + N(omega)-(L-Arginino)succinate + H+ + Diphosphate | cytosol | 6.3.4.5 | WP_073153105.1 | -
Argininosuccinate lyase | N(omega)-(L-Arginino)succinate <-> L-Arginine + Fumarate | cytosol | 4.3.2.1 | WP_073153103.1 | -
Arginine decarboxylase | L-Arginine + H+ -> Agmatine + CO2 | cytosol | 4.1.1.19 | WP_073151389.1 | -
Agmatinase | Agmatine + H2O -> Putrescine + Urea | cytosol | 3.5.3.11 | - | -
Ornithine cyclodeaminase | Ornithine -> Ammonium + L-Proline | cytosol | 4.3.1.12 | WP_073151777.1 | -
Ornithine Decarboxylase | H+ + Ornithine -> CO2 + Putrescine | cytosol | 4.1.1.17 | WP_073151389.1 | -

Genes: WP_073152769.1, WP_073152748.1, WP_073152742.1, WP_084112035.1, WP_073146716.1, WP_073152745.1, WP_073153287.1, WP_073151389.1, WP_073153103.1, WP_073153105.1, WP_073147352.1, WP_073147354.1, WP_073148591.1, WP_073148589.1, WP_073148910.1, WP_073149475.1, WP_073149477.1, WP_073146573.1, WP_073148322.1, WP_073151777.1, WP_073150074.1, WP_073148587.1, WP_073146569.1, WP_073147114.1, WP_073152372.1, WP_073146789.1

Subsystem: Arginine and proline metabolism